Fatty acid beta-oxidation in Sporisorium scitamineum

Class: Lipid metabolism. Proteins placed by automatic annotation (unreviewed entries).

Other members. Genes: SSCI53020.1 (A0A0F7RZV4), SSCI68190.1 (A0A0F7S1H5), SSCI31120.1 (A0A0F7S3G1)
